Pathway: Peroxisome - Methylomonas montana
KEGG pathway mmot04146
Organism: Methylomonas montana (Prokaryotes > Bacteria > other Gammaproteobacteria > Methylomonas)
Genes are placed on KEGG's reference pathway by orthology. The organism may not use every step.
Class: Cellular Processes > Transport and catabolism

[Genes]
QZJ86_13280: aminotransferase class V-fold PLP-dependent enzyme [K00830; EC 2.6.1.44, 2.6.1.45, 2.6.1.51]
QZJ86_20530: NADP-dependent isocitrate dehydrogenase [K00031; EC 1.1.1.42]
sodB (QZJ86_00720): superoxide dismutase [Fe] [K04564; EC 1.15.1.1]
